Organism: Apolygus lucorum. Proteins placed by automatic annotation (unreviewed entries).

Sub-pathway: L-ornithine and urea from L-arginine
Step 1 of 1: arginase (EC 3.5.3.1). Genes: GE061_018726 (A0A6A4JFX0)
  L-arginine + H2O = urea + L-ornithine [RHEA:20569]

Pathway: urea cycle (nitrogen metabolism) in Apolygus lucorum.
